Organism: Malus domestica
Source: MapMan bin assignment (PLAZA 5.0)

Genes assigned to this bin (2):
- MD00G1115700
- MD10G1292500

MapMan bin: Protein biosynthesis > organelle machinery > plastidial ribosome > small ribosomal subunit proteome > component psRPS5
Identifier: 17.7.2.2.5
Parent bin: Protein biosynthesis > organelle machinery > plastidial ribosome > small ribosomal subunit proteome
